A KEGG organism pathway
Organism: Mycetocola zhujimingii (Prokaryotes > Bacteria > Actinomycetota > Mycetocola)
The steps and any description are KEGG's general ones. This genome's genes are matched to them by orthology.

## Reactions
  Geranylgeranyl diphosphate => Prephytoene diphosphate. 2 Geranylgeranyl diphosphate <=> Diphosphate + Prephytoene diphosphate (R02065, EC 2.5.1.32). Catalysed by 15-cis-phytoene synthase: C3E77_07185.
  Prephytoene diphosphate => 15-cis-Phytoene. Prephytoene diphosphate <=> Diphosphate + 15-cis-Phytoene (R04218, EC 2.5.1.32). Catalysed by 15-cis-phytoene synthase: C3E77_07185.
  Prephytoene diphosphate => 15-cis-Phytoene. Prephytoene diphosphate <=> all-trans-Phytoene + Diphosphate (R07270, EC 2.5.1.32). Catalysed by 15-cis-phytoene synthase: C3E77_07185.

This pathway is Carotenoid biosynthesis - Mycetocola zhujimingii.
KEGG pathway myl00906
Class: Metabolism > Metabolism of terpenoids and polyketides
